Pathway: Glycolysis / Gluconeogenesis - Dokdonia sp. 4H-3-7-5
KEGG pathway kdi00010
Organism: Dokdonia sp. 4H-3-7-5 (Prokaryotes > Bacteria > Bacteroidota > Dokdonia)
Derived from the reference map by orthology, which does not show that the pathway is active here.
Class: Metabolism > Carbohydrate metabolism

Glycolysis (Embden-Meyerhof pathway), glucose => pyruvate (module M00001, complete in this genome)
(1) alpha-D-Glucose => alpha-D-Glucose 6-phosphate. Polyphosphate + alpha-D-Glucose <=> Polyphosphate + alpha-D-Glucose 6-phosphate (R02189, EC 2.7.1.63). Catalysed by polyphosphate glucokinase: Krodi_2466.
(2) alpha-D-Glucose 6-phosphate <=> D-Fructose 6-phosphate (R13199, EC 5.3.1.9). Catalysed by glucose-6-phosphate isomerase: Krodi_0874.
(3) D-Fructose 6-phosphate => D-Fructose 1,6-bisphosphate. ATP + D-Fructose 6-phosphate <=> ADP + D-Fructose 1,6-bisphosphate (R00756, EC 2.7.1.11). Catalysed by 6-phosphofructokinase 1: Krodi_2847.
(4) D-Fructose 1,6-bisphosphate <=> Glycerone phosphate + D-Glyceraldehyde 3-phosphate (R01068, EC 4.1.2.13). Catalysed by fructose-bisphosphate aldolase, class II: Krodi_0486.
(5) Glycerone phosphate <=> D-Glyceraldehyde 3-phosphate. D-Glyceraldehyde 3-phosphate <=> Glycerone phosphate (R01015, EC 5.3.1.1). Catalysed by triosephosphate isomerase (TIM): Krodi_2085.
(6) D-Glyceraldehyde 3-phosphate <=> 3-Phospho-D-glyceroyl phosphate. D-Glyceraldehyde 3-phosphate + Orthophosphate + NAD+ <=> 3-Phospho-D-glyceroyl phosphate + NADH + H+ (R01061, EC 1.2.1.12). Catalysed by glyceraldehyde 3-phosphate dehydrogenase (phosphorylating): Krodi_1775, Krodi_0186, Krodi_2846.
(7) 3-Phospho-D-glyceroyl phosphate <=> 3-Phospho-D-glycerate. ATP + 3-Phospho-D-glycerate <=> ADP + 3-Phospho-D-glyceroyl phosphate (R01512, EC 2.7.2.3). Catalysed by phosphoglycerate kinase: Krodi_1179.
(8) 3-Phospho-D-glycerate <=> 2-Phospho-D-glycerate. 2-Phospho-D-glycerate <=> 3-Phospho-D-glycerate (R01518, EC 5.4.2.11, 5.4.2.12). Catalysed by 2,3-bisphosphoglycerate-dependent phosphoglycerate mutase: Krodi_0222; 2,3-bisphosphoglycerate-independent phosphoglycerate mutase: Krodi_0722.
(9) 2-Phospho-D-glycerate <=> Phosphoenolpyruvate. 2-Phospho-D-glycerate <=> Phosphoenolpyruvate + H2O (R00658, EC 4.2.1.11). Catalysed by enolase 1/2/3: Krodi_1862.
(10) Phosphoenolpyruvate => Pyruvate. ATP + Pyruvate <=> ADP + Phosphoenolpyruvate (R00200, EC 2.7.1.40). Catalysed by pyruvate kinase: Krodi_1098.

Gluconeogenesis, oxaloacetate => fructose-6P (module M00003, complete in this genome)
(1) Oxaloacetate => Phosphoenolpyruvate. ATP + Oxaloacetate <=> ADP + Phosphoenolpyruvate + CO2 (R00341, EC 4.1.1.49). Catalysed by phosphoenolpyruvate carboxykinase (ATP): Krodi_1376.
(2) Phosphoenolpyruvate <=> 2-Phospho-D-glycerate. Reaction R00658 (Krodi_1862), as in step 9 of module M00001.
(3) 2-Phospho-D-glycerate <=> 3-Phospho-D-glycerate. Reaction R01518 (Krodi_0222, Krodi_0722), as in step 8 of module M00001.
(4) 3-Phospho-D-glycerate <=> 3-Phospho-D-glyceroyl phosphate. Reaction R01512 (Krodi_1179), as in step 7 of module M00001.
(5) 3-Phospho-D-glyceroyl phosphate <=> D-Glyceraldehyde 3-phosphate. Reaction R01061 (Krodi_1775, Krodi_0186, Krodi_2846), as in step 6 of module M00001.
(6) D-Glyceraldehyde 3-phosphate <=> Glycerone phosphate. Reaction R01015 (Krodi_2085), as in step 5 of module M00001.
(7) Glycerone phosphate + D-Glyceraldehyde 3-phosphate <=> D-Fructose 1,6-bisphosphate. Reaction R01068 (Krodi_0486), as in step 4 of module M00001.
(8) D-Fructose 1,6-bisphosphate => D-Fructose 6-phosphate. D-Fructose 1,6-bisphosphate + H2O <=> D-Fructose 6-phosphate + Orthophosphate (R00762, EC 3.1.3.11). Catalysed by fructose-1,6-bisphosphatase I: Krodi_0970.

Pyruvate oxidation, pyruvate => acetyl-CoA (module M00307, complete in this genome)
(1) Pyruvate + Thiamin diphosphate => 2-(alpha-Hydroxyethyl)thiamine diphosphate. Pyruvate + Thiamin diphosphate <=> 2-(alpha-Hydroxyethyl)thiamine diphosphate + CO2 (R00014, EC 1.2.4.1). Catalysed by pyruvate dehydrogenase E1 component subunit alpha: Krodi_0576; pyruvate dehydrogenase E1 component subunit beta: Krodi_0772.
(2) 2-(alpha-Hydroxyethyl)thiamine diphosphate + Enzyme N6-(lipoyl)lysine <=> [Dihydrolipoyllysine-residue acetyltransferase] S-acetyldihydrolipoyllysine + Thiamin diphosphate (R03270, EC 1.2.4.1). Catalysed by pyruvate dehydrogenase E1 component subunit alpha: Krodi_0576; pyruvate dehydrogenase E1 component subunit beta: Krodi_0772.
(3) [Dihydrolipoyllysine-residue acetyltransferase] S-acetyldihydrolipoyllysine <=> Acetyl-CoA + Enzyme N6-(dihydrolipoyl)lysine. Acetyl-CoA + Enzyme N6-(dihydrolipoyl)lysine <=> CoA + [Dihydrolipoyllysine-residue acetyltransferase] S-acetyldihydrolipoyllysine (R02569, EC 2.3.1.12). Catalysed by pyruvate dehydrogenase E2 component (dihydrolipoyllysine-residue acetyltransferase): Krodi_0575.
Alternative to steps 1-3: Pyruvate => Acetyl-CoA. Pyruvate + CoA + NAD+ <=> Acetyl-CoA + CO2 + NADH + H+ (R00209, EC 1.2.1.104). Catalysed by pyruvate dehydrogenase E1 component subunit alpha: Krodi_0576; pyruvate dehydrogenase E1 component subunit beta: Krodi_0772; dihydrolipoyl dehydrogenase: Krodi_2977, Krodi_0286; pyruvate dehydrogenase E2 component (dihydrolipoyllysine-residue acetyltransferase): Krodi_0575.
(4) Enzyme N6-(dihydrolipoyl)lysine <=> Enzyme N6-(lipoyl)lysine. Enzyme N6-(dihydrolipoyl)lysine + NAD+ <=> Enzyme N6-(lipoyl)lysine + NADH + H+ (R07618, EC 1.8.1.4). Catalysed by dihydrolipoyl dehydrogenase: Krodi_2977, Krodi_0286.

Further reactions
alpha-D-Glucose <=> beta-D-Glucose (R01602, EC 5.1.3.3). Catalysed by aldose 1-epimerase: Krodi_0624.
beta-D-Glucose => beta-D-Glucose 6-phosphate. Polyphosphate + beta-D-Glucose <=> Polyphosphate + beta-D-Glucose 6-phosphate (R02187, EC 2.7.1.63). Catalysed by polyphosphate glucokinase: Krodi_2466.
alpha-D-Glucose 6-phosphate <=> beta-D-Glucose 6-phosphate (R02739, EC 5.3.1.9). Catalysed by glucose-6-phosphate isomerase: Krodi_0874.
alpha-D-Glucose 6-phosphate <=> beta-D-Fructose 6-phosphate (R02740, EC 5.3.1.9). Catalysed by glucose-6-phosphate isomerase: Krodi_0874.
Pyruvate <=> Phosphoenolpyruvate. ATP + Pyruvate + H2O <=> AMP + Phosphoenolpyruvate + Orthophosphate (R00199, EC 2.7.9.2). Catalysed by pyruvate, water dikinase: Krodi_2822.
Acetate => Acetyl-CoA. ATP + Acetate + CoA <=> AMP + Diphosphate + Acetyl-CoA (R00235, EC 6.2.1.1). Catalysed by acetyl-CoA synthetase: Krodi_0900.
Acetaldehyde <=> Acetate. Acetaldehyde + NAD+ + H2O <=> Acetate + NADH + H+ (R00710, EC 1.2.1.3). Catalysed by aldehyde dehydrogenase (NAD+): Krodi_0337.
Ethanol <=> Acetaldehyde. Ethanol + NADP+ <=> Acetaldehyde + NADPH + H+ (R00746, EC 1.1.1.2). Catalysed by alcohol dehydrogenase (NADP+): Krodi_2709.
D-Glucose 1-phosphate <=> alpha-D-Glucose 6-phosphate (R00959, EC 5.4.2.2). Catalysed by phosphoglucomutase: Krodi_0050.

Modules complete in this genome
Glycolysis, core module involving three-carbon compounds (M00002)
Gluconeogenesis, oxaloacetate => fructose-6P (M00003)
Glycolysis (Embden-Meyerhof pathway), glucose => pyruvate (M00001)
Pyruvate oxidation, pyruvate => acetyl-CoA (M00307)
